EMBL GEMs Pseudaminobacter manganicus JH 7: Glycolysis / Gluconeogenesis
Organism: Pseudaminobacter manganicus JH 7
21 reactions and 26 genes.
The model file names no subsystems; reactions are grouped by the subsystem or pathway that their identifiers have in BiGG, VMH, KEGG or MetaCyc, so a group may be only a fragment of its pathway.

1. Enolase, EC 4.2.1.11
   D-Glycerate 2-phosphate <-> H2O + Phosphoenolpyruvate  (cytosol)
   Genes: WP_080919494.1

2. Pyruvate kinase, EC 2.7.1.40
   ADP + H+ + Phosphoenolpyruvate -> ATP + Pyruvate  (cytosol)
   Genes: WP_080919028.1 or WP_080919386.1

3. Glucose 6 phosphate isomerase, EC 5.3.1.9
   Beta D glucose 6 phosphate <-> D-Fructose 6-phosphate  (cytosol)
   Genes: WP_080921381.1

4. Phosphofructokinase, EC 2.7.1.11
   ATP + D-Fructose 6-phosphate -> ADP + D-Fructose 1,6-bisphosphate + H+  (cytosol)
   Genes: WP_080919680.1

5. Fructose-bisphosphate aldolase, EC 4.1.2.13
   D-Fructose 1,6-bisphosphate <-> Dihydroxyacetone phosphate + Glyceraldehyde 3-phosphate  (cytosol)
   Genes: WP_080918888.1

6. Triose-phosphate isomerase, EC 5.3.1.1
   Dihydroxyacetone phosphate <-> Glyceraldehyde 3-phosphate  (cytosol)
   Genes: WP_080918890.1 or WP_080919006.1 or WP_080919542.1

7. Glyceraldehyde-3-phosphate dehydrogenase, EC 1.2.1.59
   Glyceraldehyde 3-phosphate + NAD+ + Phosphate <-> 3-Phospho-D-glyceroyl phosphate + H+ + NADH  (cytosol)
   Genes: WP_080919004.1 or WP_080919617.1

8. Phosphoglycerate kinase, EC 2.7.2.3
   3-Phospho-D-glycerate + ATP <-> 3-Phospho-D-glyceroyl phosphate + ADP  (cytosol)
   Genes: WP_080919006.1

9. Fructose-bisphosphatase, EC 3.1.3.11
   D-Fructose 1,6-bisphosphate + H2O -> D-Fructose 6-phosphate + Phosphate  (cytosol)
   Genes: WP_080918063.1 or WP_080919352.1

10. Phosphofructokinase (ppi-dependent, EC 2.7.1.90
   D-Fructose 6-phosphate + Diphosphate -> D-Fructose 1,6-bisphosphate + H+ + Phosphate  (cytosol)
   Genes: WP_080919680.1

11. Glucose-6-phosphate isomerase, EC 5.3.1.9
   D-Glucose 6-phosphate <-> D-Fructose 6-phosphate  (cytosol)
   Genes: WP_080921381.1

12. Glycine-cleavage complex, EC 1.8.1.4
   NAD+ + Dihydrolipolprotein -> H+ + NADH + Lipoylprotein  (cytosol)
   Genes: WP_080921142.1

13. Hexokinase (D-glucose:ATP), EC 2.7.1.2
   ATP + D-Glucose -> ADP + D-Glucose 6-phosphate + H+  (cytosol)
   Genes: WP_080917980.1 or WP_080918844.1 or WP_080919841.1

14. PEPCK re, EC 4.1.1.32
   GTP + Oxaloacetate -> CO2 + GDP + Phosphoenolpyruvate  (cytosol)
   Genes: WP_080921201.1

15. Phosphoglycerate mutase, EC 5.4.2.12
   D-Glycerate 2-phosphate <-> 3-Phospho-D-glycerate  (cytosol)
   Genes: WP_067179891.1 or WP_080918847.1

16. 1,4-alpha-glucan branching enzyme (glycogen -> bglycogen), EC 2.4.1.18
   Glycogen -> Branching glycogen  (cytosol)
   Genes: WP_080919994.1

17. Glycogen phosphorylase, EC 2.4.1.1
   Branching glycogen + Phosphate -> D-Glucose 1-phosphate  (cytosol)
   Genes: WP_080919993.1

18. Glucose-1-phosphate adenylyltransferase, EC 2.7.7.27
   ATP + D-Glucose 1-phosphate + H+ -> ADPglucose + Diphosphate  (cytosol)
   Genes: WP_080918249.1 or WP_080919995.1

19. Glycogen synthase (ADPGlc), EC 2.4.1.21
   ADPglucose -> ADP + Glycogen + H+  (cytosol)
   Genes: WP_080919996.1

20. Glycogen phosphorylase
   Glycogen + Phosphate -> D-Glucose 1-phosphate  (cytosol)
   Genes: WP_080919993.1

21. Glycogen debranching enzyme (bglycogen -> glycogen), EC 2.4.1.18
   Branching glycogen -> Glycogen  (cytosol)
   Genes: WP_080919998.1

Genes: WP_080919494.1, WP_080918888.1, WP_080918063.1, WP_080919352.1, WP_080921381.1, WP_080919004.1, WP_080919617.1, WP_080921142.1, WP_080919994.1, WP_080919993.1, WP_080919996.1, WP_080919998.1, WP_080918249.1, WP_080919995.1, WP_080917980.1, WP_080918844.1, WP_080919841.1, WP_080921201.1, WP_080919680.1, WP_080919006.1, WP_067179891.1, WP_080918847.1, WP_080919028.1, WP_080919386.1, WP_080918890.1, WP_080919542.1